Organism: Gorilla gorilla gorilla. Proteins placed by automatic annotation (unreviewed entries).

Sub-pathway: acetoacetate from (S)-3-hydroxy-3-methylglutaryl-CoA
Step 1 of 1: hydroxymethylglutaryl-CoA lyase (EC 4.1.3.4). Genes: HMGCL (G3QNX8), ENSGGOG00000009484.3 (G3R229)
  (3S)-3-hydroxy-3-methylglutaryl-CoA = acetoacetate + acetyl-CoA [RHEA:24404]

Pathway: (S)-3-hydroxy-3-methylglutaryl-CoA degradation (metabolic intermediate metabolism) in Gorilla gorilla gorilla.
